L-homocysteine biosynthesis in Gluconobacter wancherniae NBRC 103581

Class: Amino-acid biosynthesis. Proteins placed by automatic annotation (unreviewed entries).

Sub-pathway: L-homocysteine from S-adenosyl-L-homocysteine
Step 1 of 1: adenosylhomocysteinase (EC 3.13.2.1). Genes: ahcY (GWA01_22280, A0A511B227)
  S-adenosyl-L-homocysteine + H2O = L-homocysteine + adenosine [RHEA:21708]
